# O-Antigen nucleotide sugar biosynthesis - Ficedula albicollis (collared flycatcher)
KEGG pathway fab00541
Organism: Ficedula albicollis (collared flycatcher) (Eukaryotes > Animals > Birds > Passeriformes)
The steps and any description are KEGG's general ones. This genome's genes are matched to them by orthology.
Class: Metabolism > Glycan biosynthesis and metabolism

[CMP-Neu5Ac/Neu5Gc biosynthesis, animals, UDP-GlcNAc => CMP-Neu5Ac => CMP-Neu5Gc (module M00955, complete in this genome)]
Step 1: UDP-N-acetyl-alpha-D-glucosamine => N-Acetyl-D-mannosamine. UDP-N-acetyl-alpha-D-glucosamine + H2O <=> N-Acetyl-D-mannosamine + UDP (R00414, EC 3.2.1.183). Catalysed by bifunctional UDP-N-acetylglucosamine 2-epimerase / N-acetylmannosamine kinase: GNE (101817440).
Step 2: N-Acetyl-D-mannosamine => N-Acetyl-D-mannosamine 6-phosphate. ATP + N-Acetyl-D-mannosamine <=> ADP + N-Acetyl-D-mannosamine 6-phosphate (R02705, EC 2.7.1.60). Catalysed by bifunctional UDP-N-acetylglucosamine 2-epimerase / N-acetylmannosamine kinase: GNE.
Step 3: N-Acetyl-D-mannosamine 6-phosphate <=> N-Acetylneuraminate 9-phosphate. N-Acetylneuraminate 9-phosphate + Orthophosphate <=> N-Acetyl-D-mannosamine 6-phosphate + Phosphoenolpyruvate + H2O (R04435, EC 2.5.1.56, 2.5.1.57). Catalysed by sialic acid synthase: NANS (101817049).
Step 4: N-Acetylneuraminate 9-phosphate => N-Acetylneuraminate. N-Acetylneuraminate 9-phosphate + H2O <=> N-Acetylneuraminate + Orthophosphate (R01805, EC 3.1.3.29). Catalysed by N-acylneuraminate-9-phosphatase: NANP (101808074).
Step 5: N-Acetylneuraminate <=> CMP-N-acetylneuraminate. CTP + N-Acetylneuraminate <=> Diphosphate + CMP-N-acetylneuraminate (R01117, EC 2.7.7.43). Catalysed by N-acylneuraminate/3-deoxy-D-glycero-D-galacto-nononate cytidylyltransferase: CMAS (101808069).
Step 6: CMP-N-acetylneuraminate => CMP-N-glycoloylneuraminate. Reaction R01115. No gene is listed for this step.

[GDP-L-Fuc biosynthesis, GDP-Man => GDP-L-Fuc (module M01016, complete in this genome)]
Step 1: GDP-mannose => GDP-4-dehydro-6-deoxy-D-mannose. GDP-mannose <=> GDP-4-dehydro-6-deoxy-D-mannose + H2O (R00888, EC 4.2.1.47). Catalysed by GDPmannose 4,6-dehydratase: GMDS (101820206).
Step 2: GDP-4-dehydro-6-deoxy-D-mannose => GDP-L-fucose. GDP-L-fucose + NADP+ <=> GDP-4-dehydro-6-deoxy-D-mannose + NADPH + H+ (R05692, EC 1.1.1.271). Catalysed by GDP-L-fucose synthase: GFUS (101812816).

[Further reactions]
* UDP-glucose => UDP-glucuronate. UDP-glucose + H2O + 2 NAD+ <=> UDP-glucuronate + 2 NADH + 2 H+ (R00286, EC 1.1.1.22). Catalysed by UDPglucose 6-dehydrogenase: UGDH (101815332).
* dTDP-glucose => dTDP-4-oxo-6-deoxy-D-glucose. dTDP-glucose <=> dTDP-4-oxo-6-deoxy-D-glucose + H2O (R06513, EC 4.2.1.46). Catalysed by dTDP-glucose 4,6-dehydratase: TGDS (101811878).
* D-Mannose 6-phosphate => 3-Deoxy-D-glycero-D-galacto-non-2-ulopyranosonate 9-phosphate. Phosphoenolpyruvate + D-Mannose 6-phosphate + H2O <=> 3-Deoxy-D-glycero-D-galacto-non-2-ulopyranosonate 9-phosphate + Orthophosphate (R11439, EC 2.5.1.132). Catalysed by sialic acid synthase: NANS.
* 3-Deoxy-D-glycero-D-galacto-non-2-ulopyranosonate => CMP-3-deoxy-D-glycero-D-galacto-non-2-ulopyranosonate. CTP + 3-Deoxy-D-glycero-D-galacto-non-2-ulopyranosonate <=> Diphosphate + CMP-3-deoxy-D-glycero-D-galacto-non-2-ulopyranosonate (R11441, EC 2.7.7.92). Catalysed by N-acylneuraminate/3-deoxy-D-glycero-D-galacto-nononate cytidylyltransferase: CMAS.
* D-Mannose 1-phosphate <=> GDP-mannose. GTP + D-Mannose 1-phosphate <=> Diphosphate + GDP-mannose (R00885, EC 2.7.7.13). Catalysed by mannose-1-phosphate guanylyltransferase: GMPPA (101809186), GMPPB (101816657).
* N-Glycoloyl-neuraminate <=> CMP-N-glycoloylneuraminate. CTP + N-Glycoloyl-neuraminate <=> Diphosphate + CMP-N-glycoloylneuraminate (R04215, EC 2.7.7.43). Catalysed by N-acylneuraminate/3-deoxy-D-glycero-D-galacto-nononate cytidylyltransferase: CMAS.
* Ferricytochrome b5 => Ferrocytochrome b5. NADH + 2 Ferricytochrome b5 <=> NAD+ + 2 Ferrocytochrome b5 + H+ (R00100, EC 1.6.2.2). Catalysed by cytochrome-b5 reductase: 101806037, CYB5R5 (101809742), 101811768, 101814521.
* N-Acetylneuraminate => N-Acetyl-D-mannosamine. N-Acetylneuraminate <=> N-Acetyl-D-mannosamine + Pyruvate (R01811, EC 4.1.3.3). Catalysed by N-acetylneuraminate lyase: NPL (101810302).
* D-Glucose 1-phosphate <=> UDP-glucose. UTP + D-Glucose 1-phosphate <=> Diphosphate + UDP-glucose (R00289, EC 2.7.7.9). Catalysed by UTP--glucose-1-phosphate uridylyltransferase: UGP2 (101814938).
* N-Acetyl-alpha-D-glucosamine 1-phosphate => UDP-N-acetyl-alpha-D-glucosamine. UTP + N-Acetyl-alpha-D-glucosamine 1-phosphate <=> Diphosphate + UDP-N-acetyl-alpha-D-glucosamine (R00416, EC 2.7.7.23). Catalysed by UDP-N-acetylglucosamine/UDP-N-acetylgalactosamine diphosphorylase: UAP1 (101811976), UAP1L1 (101816266).

[Modules complete in this genome]
* CMP-Neu5Ac/Neu5Gc biosynthesis, animals, UDP-GlcNAc => CMP-Neu5Ac => CMP-Neu5Gc (M00955)
* GDP-L-Fuc biosynthesis, GDP-Man => GDP-L-Fuc (M01016)
